Protein lipoylation via endogenous pathway in Ancylostoma caninum

Class: Protein modification. Proteins placed by automatic annotation (unreviewed entries).

Sub-pathway: protein N(6)-(lipoyl)lysine from octanoyl-[acyl-carrier-protein]
Step 1 of 2: lipoyl(octanoyl) transferase (EC 2.3.1.181). Genes: ANCCAN_01424 (A0A368H718)
  octanoyl-[ACP] + L-lysyl-[protein] = N(6)-octanoyl-L-lysyl-[protein] + holo-[ACP] + H(+) [RHEA:17665]
Step 2 of 2: lipoyl synthase (EC 2.8.1.8). Genes: ANCCAN_15808 (A0A368G1G6)
  [[Fe-S] cluster scaffold protein carrying a second [4Fe-4S](2+) cluster] + N(6)-octanoyl-L-lysyl-[protein] + 2 oxidized [2Fe-2S]-[ferredoxin] + 2 S-adenosyl-L-methionine + 4 H(+) = [[Fe-S] cluster scaffold protein] + N(6)-[(R)-dihydrolipoyl]-L-lysyl-[protein] + 4 Fe(3+) + 2 hydrogen sulfide + 2 5'-deoxyadenosine + 2 L-methionine + 2 reduced [2Fe-2S]-[ferredoxin] [RHEA:16585]
